One subsystem of Pvulpinum (Penicillium-GEMs), a genome-scale metabolic model of Penicillium vulpinum: 10 reactions and 9 genes.
The model file names no subsystems; reactions are grouped by the subsystem or pathway that their identifiers have in BiGG, VMH, KEGG or MetaCyc, so a group may be only a fragment of its pathway.

- a 3-oxo-stearoyl-[acp] + NADPH + H+ → NADP+ + a (3R)-3-hydroxystearoyl-[acp] in the CCO-CYTOSOL. 3-oxo-stearoyl-[acyl-carrier protein] reductase, encoded by PENSP8T00000004070 or PENSP8T00000008477 or PENSP8T00000008833.
- a malonyl-[acp] + H+ + a hexanoyl-[acyl-carrier-protein] → a 3-oxo-octanoyl-[acp] + CO2 + a holo-[acyl-carrier protein] in the CCO-CYTOSOL. 3-oxo-octanoyl-[acyl-carrier protein] synthase, encoded by PENSP8T00000008477.
- a 3-oxo-octanoyl-[acp] + H+ + NADPH → NADP+ + a (3R)-3-hydroxyoctanoyl-[acp] in the CCO-CYTOSOL. 3-oxo-octanoyl-[acyl-carrier protein] reductase, encoded by PENSP8T00000004070 or PENSP8T00000008477 or PENSP8T00000008833.
- a (3R)-3-hydroxyoctanoyl-[acp] → a trans oct-2-enoyl-[acp] + H2O in the CCO-CYTOSOL. (3R)-3-hydroxyoctanoyl-[acyl-carrier protein] hydro-lyase (oct-2-enoyl-[acyl-carrier protein]-forming), encoded by PENSP8T00000004417 or PENSP8T00000004583 or PENSP8T00000009434.
- H+ + a malonyl-[acp] + a dodecanoyl-[acp] → a 3-oxo-myristoyl-[acp] + a holo-[acyl-carrier protein] + CO2 in the CCO-CYTOSOL. condensing enzyme, encoded by PENSP8T00000008477.
- stearate + CoA + ATP → stearoyl-CoA + AMP + diphosphate in the CCO-CYTOSOL. no name RXN-16380, encoded by PENSP8T00000001359 or PENSP8T00000001558 or PENSP8T00000007266.
- palmitate + ATP + CoA → AMP + palmitoyl-CoA + diphosphate in the CCO-CYTOSOL. no name ENZRXN66-5347, encoded by PENSP8T00000001359 or PENSP8T00000001558 or PENSP8T00000007266.
- a malonyl-[acp] + H+ + an octanoyl-[acp] → a holo-[acyl-carrier protein] + a 3-oxo-decanoyl-[acp] + CO2 in the CCO-CYTOSOL. 3-oxo-decanoyl-[acyl-carrier protein] synthase, encoded by PENSP8T00000008477.
- laurate + CoA + ATP → lauroyl-CoA + AMP + diphosphate in the CCO-CYTOSOL. no name RXN-16393, encoded by PENSP8T00000001359 or PENSP8T00000001558 or PENSP8T00000007266.
- an acetoacetyl-[acp] + NADPH + H+ → NADP+ + a (3R)-3-hydroxybutanoyl-[acp] in the CCO-CYTOSOL. acetoacetyl-[acyl-carrier protein] reductase, encoded by PENSP8T00000004070 or PENSP8T00000008477 or PENSP8T00000008833.

Genes: PENSP8T00000004070, PENSP8T00000008477, PENSP8T00000008833, PENSP8T00000001359, PENSP8T00000001558, PENSP8T00000007266, PENSP8T00000004417, PENSP8T00000004583, PENSP8T00000009434

Subsystem: superpathway of fatty acid biosynthesis II (plant)